# WNT7A
Organism: Homo sapiens
Modification: phosphorylation
Evidence: text mining, prediction, high-throughput screens or automatic expansion of pathway diagrams; not curated as such by hand; the effect may be indirect
Protein name: Protein Wnt-7a

Proteins and sites reported downstream:
1. GRIA1: Ser863 [REACH, Sparser; PMID 29694885]
2. JUN: Ser63 [REACH; PMID 35117830]